Pathway: Glycolysis / Gluconeogenesis - Paroceanicella profunda
KEGG pathway ppru00010
Organism: Paroceanicella profunda (Prokaryotes > Bacteria > Alphaproteobacteria > Paroceanicella)
Derived from the reference map by orthology, which does not show that the pathway is active here.
Class: Metabolism > Carbohydrate metabolism

Glycolysis is the process of converting glucose into pyruvate and generating small amounts of ATP (energy) and NADH (reducing power). It is a central pathway that produces important precursor metabolites: six-carbon compounds of glucose-6P and fructose-6P and three-carbon compounds of glycerone-P, glyceraldehyde-3P, glycerate-3P, phosphoenolpyruvate, and pyruvate. Acetyl-CoA, another important precursor metabolite, is produced by oxidative decarboxylation of pyruvate. When the enzyme genes of this pathway are examined in completely sequenced genomes, the reaction steps of three-carbon compounds from glycerone-P to pyruvate form a conserved core module, which is found in almost all organisms and which sometimes contains operon structures in bacterial genomes. Gluconeogenesis is a synthesis pathway of glucose from noncarbohydrate precursors. It is essentially a reversal of glycolysis with minor variations of alternative paths.

## Gluconeogenesis, oxaloacetate => fructose-6P (module M00003, complete in this genome)
1) Oxaloacetate => Phosphoenolpyruvate. ATP + Oxaloacetate <=> ADP + Phosphoenolpyruvate + CO2 (R00341, EC 4.1.1.49). Catalysed by phosphoenolpyruvate carboxykinase (ATP): FDP22_10615.
2) Phosphoenolpyruvate <=> 2-Phospho-D-glycerate. 2-Phospho-D-glycerate <=> Phosphoenolpyruvate + H2O (R00658, EC 4.2.1.11). Catalysed by enolase 1/2/3: FDP22_02125.
3) 2-Phospho-D-glycerate <=> 3-Phospho-D-glycerate (R01518, EC 5.4.2.12). Catalysed by 2,3-bisphosphoglycerate-independent phosphoglycerate mutase: FDP22_17850.
4) 3-Phospho-D-glycerate <=> 3-Phospho-D-glyceroyl phosphate. ATP + 3-Phospho-D-glycerate <=> ADP + 3-Phospho-D-glyceroyl phosphate (R01512, EC 2.7.2.3). Catalysed by phosphoglycerate kinase: FDP22_10290.
5) 3-Phospho-D-glyceroyl phosphate <=> D-Glyceraldehyde 3-phosphate. D-Glyceraldehyde 3-phosphate + Orthophosphate + NAD+ <=> 3-Phospho-D-glyceroyl phosphate + NADH + H+ (R01061, EC 1.2.1.12). Catalysed by glyceraldehyde 3-phosphate dehydrogenase (phosphorylating): gap (FDP22_10295).
6) D-Glyceraldehyde 3-phosphate <=> Glycerone phosphate (R01015, EC 5.3.1.1). Catalysed by triosephosphate isomerase (TIM): FDP22_16675.
7) Glycerone phosphate + D-Glyceraldehyde 3-phosphate <=> D-Fructose 1,6-bisphosphate. D-Fructose 1,6-bisphosphate <=> Glycerone phosphate + D-Glyceraldehyde 3-phosphate (R01068, EC 4.1.2.13). Catalysed by fructose-bisphosphate aldolase, class II: FDP22_13910; fructose-bisphosphate aldolase, class I: FDP22_11840.
8) D-Fructose 1,6-bisphosphate => D-Fructose 6-phosphate. D-Fructose 1,6-bisphosphate + H2O <=> D-Fructose 6-phosphate + Orthophosphate (R00762, EC 3.1.3.11). Catalysed by fructose-1,6-bisphosphatase I: FDP22_13925; fructose-1,6-bisphosphatase II / sedoheptulose-1,7-bisphosphatase: glpX (FDP22_07810).

## Pyruvate oxidation, pyruvate => acetyl-CoA (module M00307, complete in this genome)
1) Pyruvate + Thiamin diphosphate => 2-(alpha-Hydroxyethyl)thiamine diphosphate. Pyruvate + Thiamin diphosphate <=> 2-(alpha-Hydroxyethyl)thiamine diphosphate + CO2 (R00014, EC 1.2.4.1). Catalysed by pyruvate dehydrogenase E1 component subunit alpha: pdhA (FDP22_11830); pyruvate dehydrogenase E1 component subunit beta: FDP22_11825; pyruvate dehydrogenase E1 component: FDP22_24210.
2) 2-(alpha-Hydroxyethyl)thiamine diphosphate + Enzyme N6-(lipoyl)lysine <=> [Dihydrolipoyllysine-residue acetyltransferase] S-acetyldihydrolipoyllysine + Thiamin diphosphate (R03270, EC 1.2.4.1). Catalysed by pyruvate dehydrogenase E1 component subunit alpha: pdhA; pyruvate dehydrogenase E1 component subunit beta: FDP22_11825; pyruvate dehydrogenase E1 component: FDP22_24210.
3) [Dihydrolipoyllysine-residue acetyltransferase] S-acetyldihydrolipoyllysine <=> Acetyl-CoA + Enzyme N6-(dihydrolipoyl)lysine. Acetyl-CoA + Enzyme N6-(dihydrolipoyl)lysine <=> CoA + [Dihydrolipoyllysine-residue acetyltransferase] S-acetyldihydrolipoyllysine (R02569, EC 2.3.1.12). Catalysed by pyruvate dehydrogenase E2 component (dihydrolipoyllysine-residue acetyltransferase): FDP22_11820.
- Alternative to steps 1-3: Pyruvate => Acetyl-CoA. Pyruvate + CoA + NAD+ <=> Acetyl-CoA + CO2 + NADH + H+ (R00209, EC 1.2.1.104). Catalysed by pyruvate dehydrogenase E1 component subunit alpha: pdhA; pyruvate dehydrogenase E1 component subunit beta: FDP22_11825; pyruvate dehydrogenase E1 component: FDP22_24210; dihydrolipoyl dehydrogenase: lpdA (FDP22_03590), lpdA (FDP22_13030); pyruvate dehydrogenase E2 component (dihydrolipoyllysine-residue acetyltransferase): FDP22_11820.
4) Enzyme N6-(dihydrolipoyl)lysine <=> Enzyme N6-(lipoyl)lysine. Enzyme N6-(dihydrolipoyl)lysine + NAD+ <=> Enzyme N6-(lipoyl)lysine + NADH + H+ (R07618, EC 1.8.1.4). Catalysed by dihydrolipoyl dehydrogenase: lpdA.

## Glycolysis (Embden-Meyerhof pathway), glucose => pyruvate (module M00001, partly present)
1) alpha-D-Glucose => alpha-D-Glucose 6-phosphate. Reaction R01786 or R02189 or R09085. No gene is listed for this step.
2) alpha-D-Glucose 6-phosphate <=> D-Fructose 6-phosphate (R13199, EC 5.3.1.9). Catalysed by glucose-6-phosphate isomerase: FDP22_06240, FDP22_09735.
3) D-Fructose 6-phosphate => D-Fructose 1,6-bisphosphate. Reaction R00756 or R05805. No gene is listed for this step.
4) D-Fructose 1,6-bisphosphate <=> Glycerone phosphate + D-Glyceraldehyde 3-phosphate. Reaction R01068 (FDP22_13910, FDP22_11840), as in step 7 of module M00003.
5) Glycerone phosphate <=> D-Glyceraldehyde 3-phosphate. Reaction R01015 (FDP22_16675), as in step 6 of module M00003.
6) D-Glyceraldehyde 3-phosphate <=> 3-Phospho-D-glyceroyl phosphate. Reaction R01061 (gap), as in step 5 of module M00003.
7) 3-Phospho-D-glyceroyl phosphate <=> 3-Phospho-D-glycerate. Reaction R01512 (FDP22_10290), as in step 4 of module M00003.
8) 3-Phospho-D-glycerate <=> 2-Phospho-D-glycerate. Reaction R01518 (FDP22_17850), as in step 3 of module M00003.
9) 2-Phospho-D-glycerate <=> Phosphoenolpyruvate. Reaction R00658 (FDP22_02125), as in step 2 of module M00003.
10) Phosphoenolpyruvate => Pyruvate. ATP + Pyruvate <=> ADP + Phosphoenolpyruvate (R00200, EC 2.7.1.40). Catalysed by pyruvate kinase: pyk (FDP22_11465).

## Further reactions
- alpha-D-Glucose <=> beta-D-Glucose (R01602, EC 5.1.3.3). Catalysed by aldose 1-epimerase: FDP22_15050.
- alpha-D-Glucose 6-phosphate <=> beta-D-Glucose 6-phosphate (R02739, EC 5.3.1.9). Catalysed by glucose-6-phosphate isomerase: FDP22_06240, FDP22_09735.
- alpha-D-Glucose 6-phosphate <=> beta-D-Fructose 6-phosphate (R02740, EC 5.3.1.9). Catalysed by glucose-6-phosphate isomerase: FDP22_06240, FDP22_09735.
- Pyruvate <=> Phosphoenolpyruvate. ATP + Pyruvate + Orthophosphate <=> AMP + Phosphoenolpyruvate + Diphosphate (R00206, EC 2.7.9.1). Catalysed by pyruvate, orthophosphate dikinase: FDP22_14040.
- Acetate => Acetyl-CoA. ATP + Acetate + CoA <=> AMP + Diphosphate + Acetyl-CoA (R00235, EC 6.2.1.1). Catalysed by acetyl-CoA synthetase: FDP22_03585, acs (FDP22_08735).
- Acetaldehyde <=> Acetate. Acetaldehyde + NAD+ + H2O <=> Acetate + NADH + H+ (R00710, EC 1.2.1.3). Catalysed by aldehyde dehydrogenase (NAD+): FDP22_05300, FDP22_20650.
- Ethanol <=> Acetaldehyde. Ethanol + NAD+ <=> Acetaldehyde + NADH + H+ (R00754, EC 1.1.1.1). Catalysed by S-(hydroxymethyl)glutathione dehydrogenase / alcohol dehydrogenase: FDP22_18720.
- D-Glucose 1-phosphate <=> alpha-D-Glucose 6-phosphate (R00959, EC 5.4.2.2). Catalysed by phosphoglucomutase: FDP22_06265.

## Modules complete in this genome
- Glycolysis, core module involving three-carbon compounds (M00002)
- Gluconeogenesis, oxaloacetate => fructose-6P (M00003)
- Pyruvate oxidation, pyruvate => acetyl-CoA (M00307)
